Organism: Mangrovimonas yunxiaonensis. Proteins placed by automatic annotation (unreviewed entries).

Sub-pathway: L-serine from 3-phospho-D-glycerate
Step 2 of 3: phosphoserine transaminase (EC 2.6.1.52). Genes: serC (IA57_11580, A0A084THY7)
  O-phospho-L-serine + 2-oxoglutarate = 3-phosphooxypyruvate + L-glutamate [RHEA:14329]
  4-(phosphooxy)-L-threonine + 2-oxoglutarate = (R)-3-hydroxy-2-oxo-4-phosphooxybutanoate + L-glutamate [RHEA:16573]

Pathway: L-serine biosynthesis (amino-acid biosynthesis) in Mangrovimonas yunxiaonensis.
